L-proline degradation into L-glutamate in Streptomyces mexicanus

Class: Amino-acid degradation. Proteins placed by automatic annotation (unreviewed entries).

Sub-pathway: L-glutamate from L-proline
Step 1 of 2: proline dehydrogenase (EC 1.5.5.2). Genes: H1R13_21950 (A0A7X1LSC2)
  L-proline + a quinone = (S)-1-pyrroline-5-carboxylate + a quinol + H(+) [RHEA:23784]
Step 2 of 2: L-glutamate gamma-semialdehyde dehydrogenase (EC 1.2.1.88). Genes: pruA (H1R13_21955, A0A7X1LRY6)
  L-glutamate 5-semialdehyde + NAD(+) + H2O = L-glutamate + NADH + 2 H(+) [RHEA:30235]
